Organism: Citrobacter koseri ATCC BAA-895. Proteins placed by automatic annotation (unreviewed entries).

Member: aldose 1-epimerase (EC 5.1.3.3). Genes: CKO_02379 (A8AJ38)
  alpha-D-glucose = beta-D-glucose [RHEA:10264]

Pathway: hexose metabolism (carbohydrate metabolism) in Citrobacter koseri ATCC BAA-895.
